A KEGG organism pathway
Organism: Methylococcus sp. EFPC2 (Prokaryotes > Bacteria > other Gammaproteobacteria > Methylococcus)
Projected from a reference pathway through KEGG orthologs, so not all of it need apply to this organism.
Only part of this genome's gene assignments is listed here.

Reactions
  Acyl phosphate + sn-Glycerol 3-phosphate => 1-Acyl-sn-glycerol 3-phosphate. Acyl phosphate + sn-Glycerol 3-phosphate <=> 1-Acyl-sn-glycerol 3-phosphate + Orthophosphate (R12241, EC 2.3.1.275). Catalysed by acyl phosphate:glycerol-3-phosphate acyltransferase: plsY (JWZ97_00480).
  1,2-Diacyl-sn-glycerol => Phosphatidate. ATP + 1,2-Diacyl-sn-glycerol <=> ADP + Phosphatidate (R02240, EC 2.7.1.107). Catalysed by diacylglycerol kinase (ATP): JWZ97_16910.
  Glycerone => Glycerone phosphate. Phosphoenolpyruvate + Glycerone <=> Pyruvate + Glycerone phosphate (R01012, EC 2.7.1.121). Catalysed by phosphoenolpyruvate---glycerone phosphotransferase subunit DhaK: dhaK (JWZ97_04170); phosphoenolpyruvate---glycerone phosphotransferase subunit DhaL: dhaL (JWZ97_06920).
  Acyl-[acyl-carrier protein] => Acyl phosphate. Acyl-[acyl-carrier protein] + Orthophosphate <=> Acyl phosphate + Acyl-carrier protein (R12240, EC 2.3.1.274). Catalysed by phosphate acyltransferase: plsX (JWZ97_00620).

The pathway described above: Glycerolipid metabolism - Methylococcus sp. EFPC2
KEGG pathway meef00561
Class: Metabolism > Lipid metabolism
